Organism: Marinomonas arctica. Proteins placed by automatic annotation (unreviewed entries).

Member: phosphogluconate dehydratase (EC 4.2.1.12). Genes: edd (IBG28_04205, A0A7H1J8N7)
  6-phospho-D-gluconate = 2-dehydro-3-deoxy-6-phospho-D-gluconate + H2O [RHEA:17277]

Pathway: Entner-Doudoroff pathway (carbohydrate metabolism) in Marinomonas arctica.
